Protein homeostasis > ubiquitin-proteasome system > ubiquitin-fold protein conjugation > Cullin-based ubiquitylation complexes > CUL4-DDB1 E3 ubiquitin ligase complexes > substrate adaptor activities > COP1-SPA substrate adaptor subcomplex
Spirodela polyrhiza, MapMan bin assignment (PLAZA 5.0)

Identifier: 19.2.2.8.3.4.4
Parent bin: Protein homeostasis > ubiquitin-proteasome system > ubiquitin-fold protein conjugation > Cullin-based ubiquitylation complexes > CUL4-DDB1 E3 ubiquitin ligase complexes > substrate adaptor activities
Child terms with annotated genes: Protein homeostasis > ubiquitin-proteasome system > ubiquitin-fold protein conjugation > Cullin-based ubiquitylation complexes > CUL4-DDB1 E3 ubiquitin ligase complexes > substrate adaptor activities > COP1-SPA substrate adaptor subcomplex > component COP1 (1); Protein homeostasis > ubiquitin-proteasome system > ubiquitin-fold protein conjugation > Cullin-based ubiquitylation complexes > CUL4-DDB1 E3 ubiquitin ligase complexes > substrate adaptor activities > COP1-SPA substrate adaptor subcomplex > regulator component SPA (2)

Protein homeostasis > ubiquitin-proteasome system > ubiquitin-fold protein conjugation > Cullin-based ubiquitylation complexes > CUL4-DDB1 E3 ubiquitin ligase complexes > substrate adaptor activities > COP1-SPA substrate adaptor subcomplex > component COP1 (1):
Spipo31G0000500

Protein homeostasis > ubiquitin-proteasome system > ubiquitin-fold protein conjugation > Cullin-based ubiquitylation complexes > CUL4-DDB1 E3 ubiquitin ligase complexes > substrate adaptor activities > COP1-SPA substrate adaptor subcomplex > regulator component SPA (2):
- Spipo0G0145800
- Spipo8G0045300
